Protein homeostasis > ubiquitin-proteasome system > ubiquitin-fold protein deconjugation > RUB deconjugation
Trifolium pratense, MapMan bin assignment (PLAZA 5.0)

Identifier: 19.2.3.3
Parent bin: Protein homeostasis > ubiquitin-proteasome system > ubiquitin-fold protein deconjugation
Child terms with annotated genes: Protein homeostasis > ubiquitin-proteasome system > ubiquitin-fold protein deconjugation > RUB deconjugation > COP9 signalosome complex (10); Protein homeostasis > ubiquitin-proteasome system > ubiquitin-fold protein deconjugation > RUB deconjugation > deneddylase activities (4)

Protein homeostasis > ubiquitin-proteasome system > ubiquitin-fold protein deconjugation > RUB deconjugation > COP9 signalosome complex (10):
- TPR.G12320
- TPR.G14100
- TPR.G16718
- TPR.G17571
- TPR.G19730
- TPR.G19733
- TPR.G23658
- TPR.G3648
- TPR.G37846
- TPR.G7524

Protein homeostasis > ubiquitin-proteasome system > ubiquitin-fold protein deconjugation > RUB deconjugation > deneddylase activities (4):
- TPR.G10445
- TPR.G14657
- TPR.G2989
- TPR.G4685
